Gluconeogenesis in Vagococcus silagei

Class: Carbohydrate biosynthesis. Proteins placed by automatic annotation (unreviewed entries).

Member: fructose-bisphosphatase (EC 3.1.3.11). Genes: fbp (ESZ54_05570, A0A4S3B6K1)
  beta-D-fructose 1,6-bisphosphate + H2O = beta-D-fructose 6-phosphate + phosphate [RHEA:11064]
Member: glucose-6-phosphate isomerase (EC 5.3.1.9). Genes: pgi (ESZ54_03485, A0A4S3B3S4)
  alpha-D-glucose 6-phosphate = beta-D-fructose 6-phosphate [RHEA:11816]
Member: triose-phosphate isomerase (EC 5.3.1.1). Genes: tpiA (ESZ54_10390, A0A4S3B260)
  D-glyceraldehyde 3-phosphate = dihydroxyacetone phosphate [RHEA:18585]
Member: L-serine ammonia-lyase (EC 4.3.1.17). Genes: sdaAB (ESZ54_00365, A0A4S3B8E1)
  L-serine = pyruvate + NH4(+) [RHEA:19169]
